Thymidylate biosynthesis in Azotobacter vinelandii DJ ATCC BAA-1303

Genome GCF_000021045.1 (Gammaproteobacteria); 4 of 7 orthologous groups present.

- Dcd, dCTP deaminase (COG0717; EC 3.5.4.13): AVIN_RS08855 (WP_012700550.1, 188 aa)
- Dut, dUTP pyrophosphatase (dUTPase) (COG0756; EC 3.6.1.23): AVIN_RS01415 (WP_012698980.1, 151 aa)
- ThyA, Thymidylate synthase (COG0207; EC 2.1.1.45): AVIN_RS22035 (WP_012703283.1, 264 aa)
- Tmk, Thymidylate kinase (COG0125; EC 2.7.4.9): AVIN_RS01240 (WP_012698940.1, 189 aa), AVIN_RS06845 (WP_012700129.1, 211 aa)
Not found in this genome: NrdD (COG1328), Dut2 (COG4508), ThyX (COG1351)
